MapMan bin: Protein translocation > endoplasmic reticulum > GET post-translational insertion system > component GET3
Species: Elaeis guineensis
Database: MapMan bin assignment (PLAZA 5.0)
Identifier: 23.3.2.1
Parent bin: Protein translocation > endoplasmic reticulum > GET post-translational insertion system

Genes assigned to this bin (1):
- p5.00_sc00613_p0002
